Carbohydrate-active enzymes of one genome, by CAZy family (locus or protein name [GenBank protein]).
Glycoside Hydrolases (GH) in 15 proteins; GlycosylTransferases (GT) in 21 proteins; Polysaccharide Lyases (PL) in 1 proteins; Carbohydrate Esterases (CE) in 2 proteins; Carbohydrate-Binding Modules (CBM) in 6 proteins

GH1 (2): CSC56_1375 (BglA) [AWQ99007.1]; CSC56_2132 (LacG) [AWR00140.1]
GH13 (2): CSC56_1188 (TreC) [AWQ99151.1]; CSC56_0126 (MalA) [AWR00058.1]
GH32 (1): CSC56_2294 [AWR00891.1]
GH73 (6): CSC56_0738 [AWR00671.1]; CSC56_2107 [AWQ98798.1]; CSC56_0599 (AtL) [AWQ99506.1]; CSC56_1675 [AWQ99217.1]; CSC56_2010 [AWQ99276.1]; CSC56_2567 [AWQ98714.1]
GH170 (1): CSC56_1447 [AWQ99716.1]
GHnc (3): CSC56_2234 [AWR00711.1]; CSC56_2361 [AWQ99361.1]; CSC56_1752 [AWR00454.1]
GT2 (5): CSC56_1003 [AWR00683.1]; CSC56_1383 [AWR00902.1]; CSC56_0939 [AWQ98674.1]; CSC56_1652 (PgaC) [AWQ99714.1]; CSC56_1758 (CrtQ) [AWQ98709.1]
GT4 (7): CSC56_1505 [AWR00545.1]; CSC56_1077 [AWQ99034.1]; CSC56_2118 (fragment) [AWQ99873.1]; CSC56_0173 (BshA) (fragment) [AWR00568.1]; CSC56_1076 [AWR00098.1]; CSC56_1671 (GtfA) [AWQ99818.1]; CSC56_1476 (fragment) [AWR00111.1]
GT8 (1): CSC56_1672 (GtfB) [AWR00064.1]
GT26 (1): CSC56_1007 [AWQ99813.1]
GT28 (2): CSC56_0635 (UgtP) [AWR00808.1]; CSC56_0212 (MurG) [AWQ98826.1]
GT51 (3): CSC56_0181 [AWR00199.1]; CSC56_2608 [AWQ99448.1]; CSC56_2443 (MgT) [AWQ99148.1]
GT119 (2): CSC56_0539 [AWR00119.1]; CSC56_2246 [AWR00830.1]
PL8 (1): CSC56_2121 [AWQ99978.1]
CE4 (1): CSC56_1650 (IcaB) [AWR01081.1]
CE9 (1): CSC56_0942 (NagA) [AWQ99263.1]
CBM50 (4): CSC56_0405 [AWQ99339.1]; CSC56_0888 [AWR00623.1]; CSC56_1524 (SpA) [AWR00729.1]; CSC56_0151 (EbpS) [AWQ98772.1]
CBM50+CBM50 (1): CSC56_0979 [AWQ98892.1]
CBM50+CBM50+CBM50 (1): CSC56_1199 [AWQ99820.1]

Together, these records describe Staphylococcus aureus AR_0471.